Pyruvate oxidation in Halobiforma lacisalsi AJ5

Genome GCF_000226975.2 (Euryarchaeota); 6 of 10 orthologous groups present.

- AcoB, Pyruvate/2-oxoglutarate/acetoin dehydrogenase complex, dehydrogenase (E1) component, beta subunit (COG0022; EC 1.2.4.1): CHINAEXTREME_RS05935 (WP_007141565.1, 347 aa), CHINAEXTREME_RS18230 (WP_007140804.1, 335 aa), CHINAEXTREME_RS18520 (WP_007140747.1, 361 aa)
  N(6)-[(R)-lipoyl]-L-lysyl-[protein] + pyruvate + H(+) = N(6)-[(R)-S(8)-acetyldihydrolipoyl]-L-lysyl-[protein] + CO2
- AceF, Pyruvate/2-oxoglutarate dehydrogenase complex, dihydrolipoamide acyltransferase (E2) component (COG0508; EC 2.3.1.12): CHINAEXTREME_RS03395 (WP_007141059.1, 263 aa), CHINAEXTREME_RS05940 (WP_076738701.1, 542 aa), CHINAEXTREME_RS18215 (WP_007140807.1, 622 aa), CHINAEXTREME_RS18515 (WP_007140748.1, 87 aa)
  N(6)-[(R)-dihydrolipoyl]-L-lysyl-[protein] + acetyl-CoA = N(6)-[(R)-S(8)-acetyldihydrolipoyl]-L-lysyl-[protein] + CoA
- PorA, Pyruvate:ferredoxin oxidoreductase or related 2-oxoacid:ferredoxin oxidoreductase, alpha subunit (COG0674; EC 1.2.7.1): CHINAEXTREME_RS13300 (WP_007141845.1, 580 aa), CHINAEXTREME_RS18210 (WP_007140808.1, 634 aa)
  2 oxidized [2Fe-2S]-[ferredoxin] + pyruvate + CoA = 2 reduced [2Fe-2S]-[ferredoxin] + acetyl-CoA + CO2 + H(+)
- PorB, Pyruvate:ferredoxin oxidoreductase or related 2-oxoacid:ferredoxin oxidoreductase, beta subunit (COG1013; EC 1.2.7.1): CHINAEXTREME_RS13295 (WP_007141844.1, 287 aa), CHINAEXTREME_RS18205 (WP_007140809.1, 311 aa)
  2 oxidized [2Fe-2S]-[ferredoxin] + pyruvate + CoA = 2 reduced [2Fe-2S]-[ferredoxin] + acetyl-CoA + CO2 + H(+)
- PorG, Pyruvate:ferredoxin oxidoreductase or related 2-oxoacid:ferredoxin oxidoreductase, gamma subunit (COG1014; EC 1.2.7.1): CHINAEXTREME_RS13300 (WP_007141845.1, 580 aa), CHINAEXTREME_RS18210 (WP_007140808.1, 634 aa)
  2 oxidized [2Fe-2S]-[ferredoxin] + pyruvate + CoA = 2 reduced [2Fe-2S]-[ferredoxin] + acetyl-CoA + CO2 + H(+)
- AcoA, TPP-dependent pyruvate or acetoin dehydrogenase subunit alpha (COG1071; EC 1.2.4.1): CHINAEXTREME_RS05930 (WP_007141564.1, 369 aa), CHINAEXTREME_RS18235 (WP_007140803.1, 348 aa), CHINAEXTREME_RS18525 (WP_007140746.1, 346 aa)
  N(6)-[(R)-lipoyl]-L-lysyl-[protein] + pyruvate + H(+) = N(6)-[(R)-S(8)-acetyldihydrolipoyl]-L-lysyl-[protein] + CO2
Not found in this genome: PorD (COG1144), PflD (COG1882), AceE (COG2609), PDC1 (COG3961)
